Folate Metabolism in Sphingobium japonicum UT26S
Subsystem of EMBL GEMs Sphingobium japonicum UT26S, a genome-scale metabolic model of Sphingobium japonicum UT26S. It holds 13 reactions and 11 genes.
The model file names no subsystems; reactions are grouped by the subsystem or pathway that their identifiers have in BiGG, VMH, KEGG or MetaCyc, so a group may be only a fragment of its pathway.

1. Folate reductase, EC 1.5.1.3
   NADPH + Folate → 7,8-Dihydrofolate + NADP+  (cytosol)
   Genes: SJA_RS10860

2. Glycolaldehyde dehydrogenase, EC 1.2.1.21
   Glycolaldehyde + H2O + NAD+ → Glycolate + 2 H+ + NADH  (cytosol)
   Genes: SJA_RS06545

3. 2-amino-4-hydroxy-6-hydroxymethyldihydropteridine diphosphokinase
   ATP + 2 Amino 4 hydroxy 6 hydroxymethyl 7 8 dihydropteridine → AMP + H+ + 2 Amino 4 hydroxy 6 hydroxymethyl 7 8 dihydropteridine diphosphate  (cytosol)
   Genes: folK

4. Dihydropteroate synthase, EC 2.5.1.15
   4-Aminobenzoate + 2 Amino 4 hydroxy 6 hydroxymethyl 7 8 dihydropteridine diphosphate → Dihydropteroate + Diphosphate  (cytosol)
   Genes: folK or folP

5. Methylenetetrahydrofolate dehydrogenase (NADP), EC 1.5.1.5
   5,10-Methylenetetrahydrofolate + NADP+ ⇌ 5,10-Methenyltetrahydrofolate + NADPH  (cytosol)
   Genes: folD

6. Methenyltetrahydrofolate cyclohydrolase, EC 3.5.4.9
   H2O + 5,10-Methenyltetrahydrofolate ⇌ 10-Formyltetrahydrofolate + H+  (cytosol)
   Genes: folD

7. Formyltetrahydrofolate deformylase, EC 3.5.1.10
   10-Formyltetrahydrofolate + H2O → Formate + H+ + 5,6,7,8-Tetrahydrofolate  (cytosol)
   Genes: WP_041385802.1 or purU

8. Formate-tetrahydrofolate ligase, EC 6.3.4.3
   ATP + Formate + 5,6,7,8-Tetrahydrofolate → 10-Formyltetrahydrofolate + ADP + Phosphate  (cytosol)

9. Tetrahydrofolate aminomethyltransferase, EC 2.1.2.10
   H2O + 5,10-Methenyltetrahydrofolate → 5-Formyltetrahydrofolate + H+  (cytosol)
   Genes: glyA

10. Aminomethyltransferase, EC 2.1.2.10
   5-Formyltetrahydrofolate + H+ → H2O + 5,10-Methenyltetrahydrofolate  (cytosol)
   Genes: SJA_RS06150

11. Methylenetetrahydrofolate dehydrogenase  NAD, EC 1.5.1.15
   5,10-Methylenetetrahydrofolate + NAD+ → 5,10-Methenyltetrahydrofolate + NADH  (cytosol)
   Genes: phbB

12. 5,10-methylenetetrahydrofolate reductase (NADH), EC 1.5.1.20
   2 H+ + 5,10-Methylenetetrahydrofolate + NADH → 5-Methyltetrahydrofolate + NAD+  (cytosol)
   Genes: metF

13. 5,10-methylenetetrahydrofolate reductase (NADH), EC 1.5.1.20
   H+ + 5,10-Methylenetetrahydrofolate + NADH → 5-Methyltetrahydrofolate + NAD+  (cytosol)
   Genes: metF

Genes: folK, folP, SJA_RS10860, SJA_RS06150, WP_041385802.1, purU, SJA_RS06545, folD, phbB, metF, glyA